One subsystem of AGORA2 Staphylococcus epidermidis NIHLM039, a genome-scale metabolic model of Staphylococcus epidermidis NIHLM039, version 2.01: 23 reactions and 32 genes.

reaction | equation | compartment | EC | gene rule | PMID
Deoxyribokinase | ATP + 2-deoxy-D-ribose -> 2-deoxy-D-ribose 5-phosphate(2-) + ADP + H+ | cytosol | 2.7.1.15 | WP_002456726.1 or HMPREF9985_RS02535 or WP_002470202.1 | -
2-Deoxy-D-ribose-5-phosphate acetaldehyde-lyase | 2-deoxy-D-ribose 5-phosphate(2-) <-> Acetaldehyde + Glyceraldehyde 3-phosphate | cytosol | 4.1.2.4 | HMPREF9985_RS10105 or hxlA | -
Transaldolase | Glyceraldehyde 3-phosphate + Sedoheptulose 7-phosphate <-> D-Erythrose 4-phosphate + D-Fructose 6-phosphate | cytosol | 2.2.1.2 | 979209.3.407_41.peg | -
Sedoheptulose 1,7-bisphosphate D-glyceraldehyde-3-phosphate-lyase | Sedoheptulose 1,7-bisphosphate <-> Dihydroxyacetone phosphate + D-Erythrose 4-phosphate | cytosol | 4.1.2.13 | HMPREF9985_RS10170 or HMPREF9985_RS02210 | -
Transketolase | D-Erythrose 4-phosphate + D-xylulose 5-phosphate(2-) <-> D-Fructose 6-phosphate + Glyceraldehyde 3-phosphate | cytosol | 2.2.1.1 | 979209.3.818_42.peg | -
Transketolase | alpha-D-Ribose 5-phosphate + D-xylulose 5-phosphate(2-) <-> Glyceraldehyde 3-phosphate + Sedoheptulose 7-phosphate | cytosol | 2.2.1.1 | 979209.3.818_42.peg | -
ATPSedoheptulose 7-phosphate 1-phosphotransferase | ATP + Sedoheptulose 7-phosphate -> ADP + H+ + Sedoheptulose 1,7-bisphosphate | cytosol | 2.7.1.11 | HMPREF9985_RS09220 or (WP_002469116.1 or HMPREF9985_RS04315 or HMPREF9985_RS04310) | -
2-Deoxy-D-Ribose 1-Phosphate 1, 5-Phosphomutase Ec:5.4.2.7 | 2-Deoxy-D-ribose 1-phosphate <-> 2-deoxy-D-ribose 5-phosphate(2-) | cytosol | 5.4.2.7 | WP_002458724.1 or HMPREF9985_RS10115 | -
beta-D-Glucose-6-phosphateNADP+ 1-oxoreductase | beta-D-glucose 6-phosphate + NADP+ <-> 6-phospho-D-glucono-1,5-lactone + H+ + NADPH | cytosol | 1.1.1.49 | 979209.3.1133_46.peg or 979209.3.1135_46.peg or 979209.3.662_46.peg | -
6-Phosphogluconolactonase | 6-phospho-D-glucono-1,5-lactone + H2O -> 6-Phospho-D-gluconate + H+ | cytosol | 3.1.1.31 | 979209.3.184_32.peg | -
Phosphogluconate Dehydrogenase | 6-Phospho-D-gluconate + NADP+ -> CO2 + NADPH + D-ribulose 5-phosphate(2-) | cytosol | 1.1.1.351, 1.1.1.44 | 979209.3.659_18.peg | -
Ribulose 5-Phosphate 3-Epimerase | D-ribulose 5-phosphate(2-) <-> D-xylulose 5-phosphate(2-) | cytosol | 5.1.3.1 | HMPREF9985_RS06975 or rpe | -
glucose 6-phosphate dehydrogenase | D-Glucose 6-phosphate + NADP+ -> 6-phospho-D-glucono-1,5-lactone + H+ + NADPH | cytosol | - | 979209.3.1133_46.peg or 979209.3.1135_46.peg or 979209.3.662_46.peg | -
gluconokinase | ATP + D-gluconate -> 6-Phospho-D-gluconate + ADP + H+ | cytosol | 2.7.1.12 | HMPREF9985_RS02715 or HMPREF9985_RS02715 | -
beta-D-Glucose:NAD+ 1-oxoreductase | beta D-glucose + NAD+ <-> Gluconolactone + H+ + NADH | cytosol | 1.1.1.47 | 979209.3.1619_16.peg | -
beta-D-Glucose:NADP+ 1-oxoreductase | beta D-glucose + NADP+ <-> Gluconolactone + H+ + NADPH | cytosol | 1.1.1.47 | 979209.3.1619_16.peg | -
Phosphopentomutase | alpha-D-Ribose 1-phosphate <-> alpha-D-Ribose 5-phosphate | cytosol | 5.4.2.-, 5.4.2.2, 5.4.2.7 | HMPREF9985_RS10115 or WP_002458724.1 | -
Phosphoribosylpyrophosphate Synthetase | ATP + alpha-D-Ribose 5-phosphate <-> AMP + H+ + 5-Phospho-alpha-D-ribose 1-diphosphate | cytosol | 2.7.6.1 | EQW00_RS11410 or HMPREF9985_RS11285 | -
Ribokinase | ATP + D-ribose -> ADP + H+ + alpha-D-Ribose 5-phosphate | cytosol | 2.7.1.15 | WP_002456726.1 or HMPREF9985_RS02535 or WP_002470202.1 | -
D-Ribulokinase | ATP + D-ribulose -> ADP + H+ + D-ribulose 5-phosphate(2-) | cytosol | 2.7.1.47 | (HMPREF9985_RS03285 or EQW00_RS03080) or (HMPREF9985_RS10325 or WP_001829971.1) | -
L-ribulokinase (L-ribulose) | ATP + L-Ribulose -> ADP + H+ + L-Ribulose 5-phosphate | cytosol | 2.7.1.16 | EQW00_RS03080 or HMPREF9985_RS03285 | -
Xylitol Dehydrogenase (D-Xyulose-Forming) | NAD+ + xylitol <-> H+ + NADH + D-xylulose | cytosol | 1.1.1.9 | HMPREF9985_RS04290 | -
Xylulokinase | ATP + D-xylulose -> ADP + H+ + D-xylulose 5-phosphate(2-) | cytosol | 2.7.1.17 | HMPREF9985_RS02540 | -

Subsystem: Pentose phosphate pathway